N(7)-methylguanine-tRNA biosynthesis in Nitrosococcus watsonii C-113

Class: tRNA modification. Proteins placed by automatic annotation (unreviewed entries).

Member: tRNA (guanine(46)-N(7))-methyltransferase (EC 2.1.1.33). Genes: trmB (Nwat_2005, D8K7G2)
  guanosine(46) in tRNA + S-adenosyl-L-methionine = N(7)-methylguanosine(46) in tRNA + S-adenosyl-L-homocysteine [RHEA:42708]
